# Carbohydrate metabolism > starch metabolism > biosynthesis > ADP-glucose pyrophosphorylase

Organism: Oryza alta
Source: MapMan bin assignment (PLAZA 5.0)

Genes assigned to this bin (12):
- GWHGAZTO050666
- GWHGAZTO076445
- GWHGAZTO056332
- GWHGAZTO036373
- GWHGAZTO042786
- GWHGAZTO048118
- GWHGAZTO090431
- GWHGAZTO026559
- GWHGAZTO094682
- GWHGAZTO085271
- GWHGAZTO097150
- GWHGAZTO003995

Identifier: 3.2.2.3
Parent bin: Carbohydrate metabolism > starch metabolism > biosynthesis
